MapMan bin: Multi-process regulation > circadian clock system > evening element regulation > clock factor (REVEILLE)
Species: Coffea canephora
Database: MapMan bin assignment (PLAZA 5.0)
Identifier: 27.1.6.2
Parent bin: Multi-process regulation > circadian clock system > evening element regulation

Genes assigned to this bin (3):
- Cc02_g02330
- Cc02_g38460
- Cc06_g03390
